A KEGG organism pathway
Organism: Acetobacterium malicum subsp. dehalogenans (Prokaryotes > Bacteria > Clostridia > Acetobacterium)
Projected from a reference pathway through KEGG orthologs, so not all of it need apply to this organism.
Only part of this genome's gene assignments is listed here.

Reactions:
- Ubiquinone + NADH + H+ => Ubiquinol + NAD+. Ubiquinone + NADH + H+ + 4 H+ <=> Ubiquinol + NAD+ + 4 H+ (R11945, EC 7.1.1.2). Catalysed by NADH-quinone oxidoreductase subunit E: nuoE (ACIUZZ_11190), nuoE (ACIUZZ_12915).

Other genes on the map:
- atpB (ACIUZZ_01070): F-type H+-transporting ATPase subunit a [K02108]
- atpF (ACIUZZ_01090): F-type H+-transporting ATPase subunit b [K02109]
- atpE (ACIUZZ_01075): F-type H+-transporting ATPase subunit c [K02110]
- atpE (ACIUZZ_01080): F-type H+-transporting ATPase subunit c [K02110]
- atpE (ACIUZZ_01085): F-type H+-transporting ATPase subunit c [K02110]
- atpA (ACIUZZ_01100): F-type H+/Na+-transporting ATPase subunit alpha [K02111; EC 7.1.2.2, 7.2.2.1]
- atpD (ACIUZZ_01110): F-type H+/Na+-transporting ATPase subunit beta [K02112; EC 7.1.2.2, 7.2.2.1]
- atpC (ACIUZZ_01115): F-type H+-transporting ATPase subunit epsilon [K02114]
- atpG (ACIUZZ_01105): F-type H+-transporting ATPase subunit gamma [K02115]

This pathway is Oxidative phosphorylation - Acetobacterium malicum subsp. dehalogenans.
KEGG pathway amaj00190
Class: Metabolism > Energy metabolism

Modules complete in this genome:
- F-type ATPase, prokaryotes and chloroplasts (M00157)
